Pathway: Cationic antimicrobial peptide (CAMP) resistance - Alteromonas mediterranea U8
KEGG pathway amao01503
Organism: Alteromonas mediterranea U8 (Prokaryotes > Bacteria > other Gammaproteobacteria > Alteromonas)
Genes are placed on KEGG's reference pathway by orthology. The organism may not use every step.
Class: Human Diseases > Drug resistance: antimicrobial

## Interactions and regulation (reference wiring, genes placed by orthology)
Key: -> activation, -| inhibition, => induced expression, =| repressed expression, --- binding, -+- dissociation, ..> indirect effect, -/- lost interaction, ... state change.
C18G peptide -> I634_06965 [phoQ]
I634_06965 [phoQ] -> I634_06970 [phoP]
I634_05625 [sapA] --- I634_05620 [sapB]
I634_02645 [cpxA] -> I634_02640 [cpxR]
I634_02640 [cpxR] => I634_17880 [amiABC]; I634_03580 [dsbA]; I634_03475 [PPIA]
I634_05610 [sapD] --- I634_05620 [sapB]
I634_05605 [sapF] --- I634_05615 [sapC]
I634_00925 [acrA] group (I634_00925 [acrA], I634_03640 [acrA], I634_04350 [acrA], I634_06455 [acrA], I634_11170 [acrA]) --- I634_00930 [acrB] group (I634_00930 [acrB], I634_03645 [acrB], I634_06450 [acrB], I634_11175 [acrB])
the complex of I634_00925 [acrA] group + I634_00930 [acrB] group --- I634_03375 [tolC]
I634_05035 [lpxA] -> KDO2-lipid A

## Genes
I634_06965: sensor histidine kinase [K07637; EC 2.7.13.3]
I634_06970: response regulator in two-component regulatory system with PhoQ [K07660]
I634_02035: sulfatase [K03760; EC 2.7.8.43]
I634_05625: peptide ABC transporter substrate-binding protein [K19226]
I634_05620: peptide ABC transporter membrane protein [K19227]
I634_05615: peptide ABC transporter membrane protein [K19228]
I634_05610: peptide ABC transporter ATP-binding protein [K19229]
I634_05605: peptide ABC transporter ATP-binding protein [K19230]
I634_02645: sensor histidine kinase protein [K07640; EC 2.7.13.3]
I634_02640: transcriptional regulatory protein CpxR [K07662]
I634_17880: N-acetylmuramoyl-L-alanine amidase [K01448; EC 3.5.1.28]
I634_03580: thiol:disulfide interchange protein DsbA [K03673; EC 1.8.4.15]
I634_03475: peptidyl-prolyl cis-trans isomerase A [K03767; EC 5.2.1.8]
I634_00925: acriflavine resistance protein a [K03585]
I634_03640: HlyD family secretion protein [K03585]
I634_04350: secretion protein HlyD [K03585]
I634_06455: RND family efflux system membrane fusion protein [K03585]
I634_11170: HlyD family secretion protein [K03585]
I634_00930: acriflavine resistance protein B [K18138]
I634_03645: RND family efflux transporter [K18138]
I634_06450: RND family efflux transporter [K18138]
I634_11175: AcrB/AcrD/AcrF family protein [K18138]
I634_03375: outer membrane channel protein [K12340]
I634_05035: UDP-N-acetylglucosamine acyltransferase [K00677; EC 2.3.1.129]
